RNA processing > organelle machinery > pre-mRNA splicing > plastidial RNA splicing > group-II intron splicing > ribonuclease (RNC1)
Cardamine hirsuta, MapMan bin assignment (PLAZA 5.0)

Identifier: 16.11.4.1.1.2
Parent bin: RNA processing > organelle machinery > pre-mRNA splicing > plastidial RNA splicing > group-II intron splicing

Genes assigned to this bin (1):
- CARHR245910
